Ligilactobacillus salivarius CICC 23174
=======================================

Carbohydrate-active enzymes of this genome, by CAZy family (locus or protein name [GenBank protein]).
Taxonomy ID: 1624
Lineage: cellular organisms; Bacteria; Bacillati; Bacillota; Bacilli; Lactobacillales; Lactobacillaceae; Ligilactobacillus
Glycoside Hydrolases (GH) in 13 proteins; GlycosylTransferases (GT) in 41 proteins; Carbohydrate Esterases (CE) in 1 proteins; Carbohydrate-Binding Modules (CBM) in 10 proteins

GH13 (2): BHF65_04645 [AOO73545.1]; BHF65_03600 [AOO73352.1]
GH25+CBM50 (1): BHF65_09930 [AOO74585.1]
GH25+CBM50+CBM50 (1): BHF65_06960 [AOO73971.1]
GH32 (1): BHF65_02050 [AOO73085.1]
GH36 (1): BHF65_06015 [AOO73795.1]
GH65 (1): BHF65_04695 [AOO73554.1]
GH73 (2): BHF65_03550 [AOO73344.1]; BHF65_04545 [AOO73525.1]
GH126 (1): BHF65_05970 [AOO73787.1]
GT2 (12): BHF65_07470 [AOO74059.1]; BHF65_03310 [AOO73298.1]; BHF65_02135 [AOO73099.1]; BHF65_05985 [AOO73789.1]; BHF65_02180 [AOO73107.1]; BHF65_01565 [AOO72994.1]; BHF65_02150 [AOO73101.1]; BHF65_02140 [AOO73100.1]; BHF65_02020 [AOO73079.1]; BHF65_02420 [AOO73148.1]; BHF65_02190 [AOO73109.1]; BHF65_02185 [AOO73108.1]
GT4 (7): BHF65_03540 [AOO73342.1]; BHF65_02195 [AOO73110.1]; BHF65_03370 [AOO73310.1]; BHF65_03375 [AOO73311.1]; BHF65_00765 [AOO72855.1]; BHF65_00770 [AOO72856.1]; BHF65_03315 (fragment) [AOO73299.1]
GT5 (1): BHF65_04635 [AOO73543.1]
GT8 (4): BHF65_02175 [AOO73106.1]; BHF65_02130 [AOO73098.1]; BHF65_02160 [AOO73103.1]; BHF65_03345 (fragment) [AOO73305.1]
GT14 (1): BHF65_03410 [AOO73318.1]
GT26 (1): BHF65_04820 [AOO73572.1]
GT28 (1): BHF65_05835 [AOO73762.1]
GT32 (1): BHF65_07475 [AOO74060.1]
GT35 (1): BHF65_04640 [AOO73544.1]
GT51 (2): BHF65_00145 [AOO72778.1]; BHF65_06270 [AOO73841.1]
GT111 (2): BHF65_03305 [AOO73297.1]; BHF65_03530 [AOO73340.1]
GT113 (4): BHF65_02165 [AOO73104.1]; BHF65_02170 [AOO73105.1]; BHF65_02155 [AOO73102.1]; BHF65_07480 [AOO74061.1]
GT119 (2): BHF65_07670 [AOO74097.1]; BHF65_07925 [AOO74147.1]
GT122 (1): BHF65_03380 [AOO73312.1]
GT125 (1): BHF65_03535 [AOO73341.1]
CE9 (1): BHF65_03835 [AOO73397.1]
CBM34+GH13 (2): BHF65_02040 [AOO73083.1]; BHF65_04615 [AOO73539.1]
CBM48+GH13 (1): BHF65_04620 [AOO73540.1]
CBM50 (4): BHF65_04205 [AOO73468.1]; BHF65_04760 [AOO73567.1]; BHF65_05915 [AOO73777.1]; BHF65_05905 [AOO73775.1]
CBM50+CBM50+CBM50 (1): BHF65_01915 [AOO73058.1]